Glycolysis in Alcanivorax sediminis

Class: Carbohydrate degradation. Proteins placed by automatic annotation (unreviewed entries).

Sub-pathway: D-glyceraldehyde 3-phosphate and glycerone phosphate from D-glucose
Step 2 of 4: glucose-6-phosphate isomerase (EC 5.3.1.9). Genes: pgi (GFN93_14015, A0A6N7LVA0)
  alpha-D-glucose 6-phosphate = beta-D-fructose 6-phosphate [RHEA:11816]
Step 3 of 4: diphosphate--fructose-6-phosphate 1-phosphotransferase (EC 2.7.1.90). Genes: pfp (GFN93_07515, A0A6N7LVI6)
  beta-D-fructose 6-phosphate + diphosphate = beta-D-fructose 1,6-bisphosphate + phosphate + H(+) [RHEA:13613]
Step 4 of 4: fructose-bisphosphate aldolase (EC 4.1.2.13). Genes: GFN93_01535 (A0A6N7LU23)
  beta-D-fructose 1,6-bisphosphate = D-glyceraldehyde 3-phosphate + dihydroxyacetone phosphate [RHEA:14729]

Sub-pathway: D-glyceraldehyde 3-phosphate from glycerone phosphate
Step 1 of 1: triose-phosphate isomerase (EC 5.3.1.1). Genes: tpiA (GFN93_00230, A0A6N7LP94)
  D-glyceraldehyde 3-phosphate = dihydroxyacetone phosphate [RHEA:18585]

Sub-pathway: pyruvate from D-glyceraldehyde 3-phosphate
Step 2 of 5: phosphoglycerate kinase (EC 2.7.2.3). Genes: pgk (GFN93_01540, A0A6N7LPR9)
  (2R)-3-phosphoglycerate + ATP = (2R)-3-phospho-glyceroyl phosphate + ADP [RHEA:14801]
Step 3 of 5: phosphoglycerate mutase (2,3-diphosphoglycerate-dependent) (EC 5.4.2.11); phosphoglycerate mutase (2,3-diphosphoglycerate-independent) (EC 5.4.2.12). Genes: gpmA (GFN93_09230, A0A6N7LZC5)
  (2R)-2-phosphoglycerate = (2R)-3-phosphoglycerate [RHEA:15901]
Step 4 of 5: phosphopyruvate hydratase (EC 4.2.1.11). Genes: eno (GFN93_12905, A0A6N7LUI8)
  (2R)-2-phosphoglycerate = phosphoenolpyruvate + H2O [RHEA:10164]
Step 5 of 5: pyruvate kinase (EC 2.7.1.40). Genes: pyk (GFN93_01580, A0A6N7LUY2)
  pyruvate + ATP = phosphoenolpyruvate + ADP + H(+) [RHEA:18157]
